Organism: Chlamydomonas reinhardtii
Source: MapMan bin assignment (MapMan 3, JGI v5.5)

Subgroup 1 (1):
- CHLRE_05g237450v5 (uncharacterized protein)

MapMan bin: protein > synthesis > ribosomal protein > prokaryotic > chloroplast > 30S subunit > S30A;protein > synthesis > ribosomal protein > prokaryotic > chloroplast > 30S subunit
Parent bin: protein > synthesis > ribosomal protein > prokaryotic > chloroplast > 30S subunit > S30A;protein > synthesis > ribosomal protein > prokaryotic > chloroplast
Child terms with annotated genes: protein > synthesis > ribosomal protein > prokaryotic > chloroplast > 30S subunit > S30A;protein > synthesis > ribosomal protein > prokaryotic > chloroplast > 30S subunit > S30A (1)
